Protein homeostasis > proteolysis > metallopeptidase activities > aminopeptidase activities > M24-class methionyl aminopeptidase (MAP1)
Phyllostachys edulis, MapMan bin assignment (PLAZA 5.0)

Identifier: 19.4.5.6.1
Parent bin: Protein homeostasis > proteolysis > metallopeptidase activities > aminopeptidase activities

Genes assigned to this bin (7):
- PH02Gene10776
- PH02Gene01745
- PH02Gene32757
- PH02Gene12762
- PH02Gene35714
- PH02Gene44306
- PH02Gene39444
